MapMan bin: RNA biosynthesis > transcriptional regulation > transcription factor (C2H2-ZF)
Species: Manihot esculenta
Database: MapMan bin assignment (MapMan store resource 540)
Identifier: 15.5.15
Parent bin: RNA biosynthesis > transcriptional regulation

Genes assigned to this bin (147):
- LOC110610610 (zinc finger protein KNUCKLES)
- LOC110604237 (zinc finger protein 3)
- manes.08g099700
- LOC110602260 (zinc finger protein 4)
- LOC110613958 (zinc finger protein BALDIBIS)
- LOC110623603 (zinc finger protein ZAT5)
- LOC110609974 (zinc finger protein 6)
- manes.s010100
- LOC110613885 (protein indeterminate-domain 12)
- LOC110631139 (protein indeterminate-domain 16)
- LOC110613601 (protein indeterminate-domain 7)
- LOC110614331 (zinc finger protein ZAT10)
- LOC110611299 (protein SUPPRESSOR OF FRI 4)
- LOC110622010 (transcriptional regulator TAC1)
- LOC110614917 (zinc finger protein ZAT9)
- LOC110618305 (zinc finger protein WIP2)
- LOC110616825 (protein indeterminate-domain 16)
- LOC110625973 (zinc finger protein WIP3)
- LOC110608816 (protein TRANSPARENT TESTA 1)
- LOC110619670 (zinc finger protein ZAT5)
- LOC110604471 (zinc finger protein 4)
- LOC110622331 (zinc finger protein 8)
- LOC110629924 (protein LATE FLOWERING)
- LOC110610401 (transcriptional regulator SUPERMAN)
- LOC110618430 (zinc finger protein 10)
- LOC110619570 (zinc finger protein ZAT12)
- LOC110621680 (zinc finger protein ZAT4)
- LOC110615495 (uncharacterized LOC110615495)
- LOC110631336 (zinc finger protein WIP2)
- LOC110611024 (zinc finger protein 3)
- LOC110600779 (uncharacterized LOC110600779)
- LOC110605554 (zinc finger protein 10)
- LOC110629540 (zinc finger protein NUTCRACKER)
- LOC110614918 (zinc finger protein ZAT4)
- LOC110608798 (transcriptional regulator TAC1)
- LOC110605488 (protein indeterminate-domain 5, chloroplastic)
- LOC110622198 (zinc finger protein WIP2)
- LOC110614530 (uncharacterized LOC110614530)
- LOC110609298 (uncharacterized LOC110609298)
- LOC110627995 (zinc finger protein ZAT10)
- LOC110625106 (zinc finger protein ZAT11)
- LOC110626883 (protein indeterminate-domain 7)
- LOC110625753 (zinc finger protein KNUCKLES)
- LOC110620938 (zinc finger protein ZAT9)
- LOC110622882 (E3 ubiquitin-protein ligase ZNF598)
- LOC110615088 (zinc finger protein 5)
- LOC110619377 (zinc finger protein 4)
- LOC110631282 (zinc finger protein GIS3)
- LOC110629782 (zinc finger protein GAI-ASSOCIATED FACTOR 1)
- LOC110602527 (transcriptional regulator SUPERMAN)
- LOC110628698 (zinc finger protein 7)
- LOC110616285 (probable transcriptional regulator RABBIT EARS)
- LOC110609691 (uncharacterized LOC110609691)
- LOC110618195 (zinc finger protein ZAT1)
- LOC110627919 (zinc finger protein MAGPIE)
- LOC110605474 (protein indeterminate-domain 5, chloroplastic)
- LOC110620309 (zinc finger protein GAI-ASSOCIATED FACTOR 1)
- LOC110600776 (zinc finger protein SHOOT GRAVITROPISM 5)
- LOC110626703 (zinc finger protein BALDIBIS)
- LOC110626132 (zinc finger protein ZAT5)
- LOC110623518 (uncharacterized LOC110623518)
- LOC110610892 (uncharacterized LOC110610892)
- LOC110599726 (uncharacterized LOC110599726)
- LOC110604519 (zinc finger protein SHOOT GRAVITROPISM 5-like)
- LOC110610153 (zinc finger protein 4)
- LOC110624606 (zinc finger protein WIP2)
- LOC110626130 (zinc finger protein 1)
- LOC110629491 (uncharacterized LOC110629491)
- LOC110623701 (zinc finger protein ZAT11)
- LOC110625855 (protein SENSITIVE TO PROTON RHIZOTOXICITY 2)
- LOC110609695 (protein SENSITIVE TO PROTON RHIZOTOXICITY 1)
- LOC110621662 (zinc finger protein ZAT5)
- LOC110601034 (transcriptional regulator SUPERMAN)
- LOC110613222 (zinc finger protein ZAT5)
- LOC110607083 (zinc finger protein ZAT10)
- LOC110628740 (zinc finger protein 6)
- LOC110606149 (uncharacterized LOC110606149)
- LOC110628682 (protein SENSITIVE TO PROTON RHIZOTOXICITY 1)
- manes.01g225300
- LOC110602325 (protein indeterminate-domain 5, chloroplastic)
- LOC110623777 (zinc finger protein 10)
- LOC110609998 (uncharacterized LOC110609998)
- LOC110600165 (uncharacterized LOC110600165)
- LOC110620943 (zinc finger protein WIP2)
- LOC110627876 (protein METHYLENE BLUE SENSITIVITY 1)
- LOC110617446 (uncharacterized LOC110617446)
- LOC110601019 (uncharacterized LOC110601019)
- LOC110611473 (uncharacterized LOC110611473)
- manes.01g006600
- LOC110614370 (zinc finger protein GAI-ASSOCIATED FACTOR 1)
- LOC110600431 (uncharacterized LOC110600431)
- LOC110613610 (zinc finger protein WIP3)
- LOC110622855 (zinc finger protein JACKDAW)
- LOC110623705 (zinc finger protein ZAT3)
- LOC110627832 (protein LATE FLOWERING)
- LOC110613296 (zinc finger protein 1)
- LOC110620018 (zinc finger protein 3)
- manes.01g006900
- LOC110620328 (zinc finger protein JACKDAW)
- LOC110606768 (protein SENSITIVE TO PROTON RHIZOTOXICITY 1)
- manes.02g036900
- LOC110620558 (zinc finger protein 8)
- LOC110615870 (protein indeterminate-domain 12)
- LOC110613853 (zinc finger protein ZAT11)
- LOC110613321 (zinc finger protein ZAT3)
- manes.s002300
- LOC110611891 (protein indeterminate-domain 12)
- LOC110617585 (uncharacterized LOC110617585)
- LOC110617680 (uncharacterized LOC110617680)
- LOC110603568 (uncharacterized LOC110603568)
- manes.15g006800
- LOC110620676 (zinc finger protein 10)
- LOC110631002 (zinc finger protein WIP6)
- manes.04g090500
- LOC110616246 (zinc finger protein 6)
- LOC110618678 (zinc finger protein ZAT10)
- manes.01g006500
- LOC110604425 (transcriptional regulator SUPERMAN)
- LOC110620317 (zinc finger protein ZAT3)
- LOC110608614 (uncharacterized LOC110608614)
- LOC110612707 (zinc finger protein 3)
- LOC110625348 (zinc finger protein ZAT5)
- LOC110614802 (zinc finger protein 11)
- LOC110609713 (zinc finger protein ZAT4)
- LOC110614010 (protein SENSITIVE TO PROTON RHIZOTOXICITY 2)
- LOC110629569 (transcriptional regulator SUPERMAN)
- LOC110617092 (zinc finger protein GIS3)
- LOC110615054 (zinc finger protein GAI-ASSOCIATED FACTOR 1)
- LOC110608712 (zinc finger protein 197)
- LOC110630273 (protein METHYLENE BLUE SENSITIVITY 1)
- LOC110624430 (zinc finger protein ZAT10)
- LOC110610393 (zinc finger protein 11)
- LOC110614857 (uncharacterized LOC110614857)
- LOC110630365 (zinc finger protein 4)
- LOC110618297 (zinc finger protein ZAT9)
- LOC110600836 (protein indeterminate-domain 5, chloroplastic)
- LOC110617163 (zinc finger protein 84)
- LOC110600446 (zinc finger protein ZAT9)
- LOC110600606 (zinc finger protein 2)
- LOC110626645 (zinc finger protein 3)
- LOC110615278 (uncharacterized LOC110615278)
- LOC110599982 (zinc finger protein 4)
- LOC110622212 (zinc finger protein GAI-ASSOCIATED FACTOR 1)
- LOC110615020 (zinc finger protein 7)
- LOC110626977 (zinc finger protein ZAT12)
- LOC110611318 (transcriptional regulator SUPERMAN)
- LOC110616470 (zinc finger protein WIP6)
